Pathway: ABC transporters - Clostridium estertheticum
KEGG pathway ceu02010
Organism: Clostridium estertheticum (Prokaryotes > Bacteria > Clostridia > Clostridium)
Projected from a reference pathway through KEGG orthologs, so not all of it need apply to this organism.
Class: Environmental Information Processing > Membrane transport

## Interactions and regulation (reference wiring, genes placed by orthology)
* Key: -> activation, -| inhibition, => induced expression, =| repressed expression, --- binding, -+- dissociation, ..> indirect effect, -/- lost interaction, ... state change.
* Orthophosphate is linked to the complex of A7L45_11460 [pstB] + A7L45_11465 [pstA] + A7L45_11470 [pstC] + A7L45_11450 [pstS]/A7L45_11475 [pstS] (relation type not given)
* L-Glutamine is linked to the complex of A7L45_08590 [glnQ] + A7L45_08585 [glnP] + A7L45_08580 [glnH] (relation type not given)
* Alkanesulfonate is linked to the complex of A7L45_10230 [ssuB] + A7L45_10235 [ssuC] + A7L45_10225 [ssuA] (relation type not given)
* Sodium cation is linked to the complex of A7L45_09265 [natA] + A7L45_09270 [natB] (relation type not given)
* Bacitracin is linked to the complex of A7L45_03120 [bcrA]/A7L45_12520 [bcrA] + A7L45_03125 [bcrB]/A7L45_12510 [bcrB]/A7L45_12515 [bcrB] (relation type not given)
* Spermidine/Putrescine is linked to the complex of A7L45_04565 [potA]/A7L45_10465 [potA] + potB + A7L45_04575 [potC] + A7L45_04580 [potD]/A7L45_10455 [potD] (relation type not given)
* Fe3+ is linked to A7L45_07085 [afuA] (relation type not given)
* Molybdate is linked to the complex of A7L45_06235 [modC] + A7L45_06230 [modB] + A7L45_06225 [modA] (relation type not given)
* L-Cystine is linked to the complex of A7L45_10130 [tcyC] + A7L45_10135 [tcyB] + A7L45_10140 [tcyA] (relation type not given)
* Lipoprotein is linked to the complex of lolD + A7L45_20205 [lolC_E_F] (relation type not given)
* Bacitracin is linked to the complex of A7L45_02065 [bceA]/A7L45_07145 [bceA]/A7L45_08520 [bceA] + A7L45_02070 [bceB]/A7L45_07150 [bceB]/A7L45_08525 [bceB] (relation type not given)
* Maltose/Maltodextrin is linked to A7L45_21405 [msmX] (relation type not given)
* Betaine/Choline/L-Proline is linked to the complex of A7L45_07470 [opuA]/A7L45_20065 [opuA]/A7L45_20120 [opuA] + A7L45_07475 [opuC]/A7L45_20060 [opuC]/A7L45_20125 [opuC] (relation type not given)
* Galactose oligosaccharide/Cyclomaltodextrin/Maltodextrin is linked to the complex of A7L45_21405 [msmX] + A7L45_04495 [ganQ] + A7L45_04490 [ganP] + A7L45_04485 [cycB] (relation type not given)
* L-Valine/L-Leucine/L-Isoleucine is linked to the complex of A7L45_10110 [livF] + livG + A7L45_10100 [livM] + A7L45_10095 [livH] + A7L45_10090 [livK] (relation type not given)
* Bacitracin is linked to the complex of A7L45_02135 [braD] + A7L45_02140 [braE] (relation type not given)
* Melibiose/Raffinose/Isomaltotriose is linked to the complex of A7L45_21405 [msmX] + A7L45_06535 [msmG]/A7L45_17250 [msmG] + A7L45_06530 [msmF]/A7L45_17255 [msmF] + A7L45_06525 [msmE]/A7L45_17260 [msmE] (relation type not given)
* Lactose/L-Arabinose is linked to the complex of A7L45_08485 [lacG] + A7L45_08490 [lacF] + A7L45_08495 [lacE] (relation type not given)
* Mannitol/D-Sorbitol is linked to A7L45_21405 [msmX] (relation type not given)
* D-Methionine is linked to the complex of A7L45_20485 [metN] + A7L45_20480 [metI] + A7L45_20475 [metQ] (relation type not given)
* Sucrose/Maltose/alpha,alpha-Trehalose is linked to A7L45_21405 [msmX] (relation type not given)
* Aldotetraouronic acid is linked to the complex of A7L45_04345 [lplC] group (A7L45_04345 [lplC], A7L45_05320 [lplC], A7L45_08555 [lplC], A7L45_08730 [lplC]) + A7L45_04340 [lplB] group (A7L45_04340 [lplB], A7L45_05325 [lplB], A7L45_08550 [lplB], A7L45_08725 [lplB]) + A7L45_04350 [lplA] group (A7L45_04350 [lplA], A7L45_05330 [lplA], A7L45_08560 [lplA], A7L45_08720 [lplA]) (relation type not given)
* Oligopeptide is linked to the complex of A7L45_17575 [oppF] + A7L45_17580 [oppD] + A7L45_17585 [oppC] + A7L45_17590 [oppB] + A7L45_17595 [oppA]/A7L45_19325 [oppA] (relation type not given)
* Cellobiose is linked to the complex of A7L45_21405 [msmX] + A7L45_09510 [cebG] + A7L45_09505 [cebF] + A7L45_09500 [cebE] (relation type not given)
* alpha-1,5-L-Arabinobiose/alpha-1,5-L-Arabinotriose/alpha-1,5-L-Arabinotetraose is linked to the complex of A7L45_21405 [msmX] + A7L45_18070 [araQ] + A7L45_18065 [araP] + A7L45_18060 [araN] (relation type not given)
* Chitobiose is linked to A7L45_21405 [msmX] (relation type not given)
* D-Glucose/D-Mannose is linked to A7L45_21405 [msmX] (relation type not given)
* Adenosine/Inosine/Uridine is linked to the complex of A7L45_09005 [bmpA]/A7L45_18935 [bmpA] + A7L45_09020 [nupC]/A7L45_18920 [nupC] + A7L45_09010 [nupA]/A7L45_18930 [nupA] + A7L45_09015 [nupB]/A7L45_18925 [nupB] (relation type not given)
* Zinc cation is linked to the complex of A7L45_18895 [znuC]/A7L45_19400 [znuC] + A7L45_18900 [znuB]/A7L45_19395 [znuB] + A7L45_19405 [znuA]/A7L45_20410 [znuA] (relation type not given)
* AI-2/D-Ribose/D-Xylose is linked to the complex of A7L45_08470 [rbsA]/A7L45_18505 [rbsA] + A7L45_08465 [rbsC]/A7L45_08475 [rbsC]/A7L45_18500 [rbsC] + A7L45_04705 [rbsB]/A7L45_08460 [rbsB]/A7L45_18495 [rbsB] (relation type not given)
* D-Galactofuranose is linked to the complex of A7L45_16635 [ytfQ] + A7L45_16630 [ytfR] + A7L45_16620 [ytfT]/A7L45_16625 [ytfT] (relation type not given)
* Cobalt ion is linked to the complex of A7L45_19445 [cbiQ]/A7L45_20515 [cbiQ] + A7L45_19435 [cbiM]/A7L45_20505 [cbiM] + A7L45_19440 [cbiO]/A7L45_20510 [cbiO] + A7L45_19430 [cbiN] (relation type not given)
* Nickel is linked to the complex of A7L45_19445 [cbiQ]/A7L45_20515 [cbiQ] + A7L45_19435 [cbiM]/A7L45_20505 [cbiM] + A7L45_19440 [cbiO]/A7L45_20510 [cbiO] (relation type not given)
* Biotin is linked to A7L45_01965 [bioY] (relation type not given)
* Biotin is linked to the complex of A7L45_20745 [ecfT] + A7L45_20755 [ecfA1] + A7L45_01965 [bioY] + A7L45_20750 [ecfA2] (relation type not given)
* sn-Glycerol 3-phosphate is linked to the complex of A7L45_17170 [ugpE] + A7L45_17175 [ugpA] + A7L45_17165 [ugpB] (relation type not given)

## Genes
* A7L45_10225: sulfate ABC transporter substrate-binding protein [K15553]
* A7L45_10235: sulfate ABC transporter permease [K15554]
* A7L45_10230: nitrate/sulfonate/bicarbonate ABC transporter ATP-binding protein [K15555; EC 7.6.2.14]
* A7L45_06225: molybdate ABC transporter substrate-binding protein [K02020]
* A7L45_06230: molybdenum ABC transporter permease subunit [K02018]
* A7L45_06235: ABC transporter [K02017; EC 7.3.2.5]
* A7L45_07085: hypothetical protein [K02012]
* A7L45_04580: ABC transporter substrate-binding protein [K11069]
* A7L45_10455: spermidine/putrescine ABC transporter permease [K11069]
* A7L45_04575: ABC transporter permease [K11070]
* potB (A7L45_04570): spermidine/putrescine ABC transporter permease [K11071]
* potB (A7L45_10460): spermidine/putrescine ABC transporter permease [K11071]
* A7L45_04565: spermidine/putrescine ABC transporter ATP-binding protein [K11072; EC 7.6.2.11]
* A7L45_10465: spermidine/putrescine ABC transporter ATP-binding protein [K11072; EC 7.6.2.11]
* A7L45_07475: glycine/betaine ABC transporter permease [K05845]
* A7L45_20060: ABC transporter permease [K05845]
* A7L45_20125: ABC transporter permease [K05845]
* A7L45_07470: glycine/betaine ABC transporter ATP-binding protein [K05847; EC 7.6.2.9]
* A7L45_20065: proline/glycine betaine ABC transporter ATP-binding protein [K05847; EC 7.6.2.9]
* A7L45_20120: proline/glycine betaine ABC transporter ATP-binding protein [K05847; EC 7.6.2.9]
* A7L45_21405: sugar ABC transporter ATP-binding protein [K10112; EC 7.5.2.-]
* A7L45_04485: hypothetical protein [K15770]
* A7L45_04490: hypothetical protein [K15771]
* A7L45_04495: ABC transporter [K15772]
* A7L45_06525: hypothetical protein [K10117]
* A7L45_17260: ABC transporter substrate-binding protein [K10117]
* A7L45_06530: ABC transporter permease [K10118]
* A7L45_17255: ABC transporter permease [K10118]
* A7L45_06535: sugar ABC transporter permease [K10119]
* A7L45_17250: sugar ABC transporter permease [K10119]
* A7L45_08495: hypothetical protein [K10188]
* A7L45_08490: lactose ABC transporter permease [K10189]
* A7L45_08485: ABC transporter permease [K10190]
* A7L45_04350: hypothetical protein [K17318]
* A7L45_05330: hypothetical protein [K17318]
* A7L45_08560: hypothetical protein [K17318]
* A7L45_08720: hypothetical protein [K17318]
* A7L45_04340: sugar ABC transporter permease [K17319]
* A7L45_05325: ABC transporter permease [K17319]
* A7L45_08550: polysaccharide ABC transporter ATP-binding protein [K17319]
* A7L45_08725: protein lplB [K17319]
* A7L45_04345: sugar ABC transporter permease [K17320]
* A7L45_05320: ABC transporter permease [K17320]
* A7L45_08555: ABC transporter permease [K17320]
* A7L45_08730: sugar ABC transporter permease [K17320]
* A7L45_09500: hypothetical protein [K10240]
* A7L45_09505: ABC transporter [K10241]
* A7L45_09510: sugar ABC transporter permease [K10242]
* A7L45_18060: ABC transporter substrate-binding protein [K17234]
* A7L45_18065: arabinose transporter permease [K17235]
* A7L45_18070: arabinose transporter permease [K17236]
* A7L45_09005: BMP family ABC transporter substrate-binding protein [K07335]
* A7L45_18935: BMP family ABC transporter substrate-binding protein [K07335]
* A7L45_09015: ABC transporter permease [K23535]
* A7L45_18925: branched-chain amino acid ABC transporter permease [K23535]
* A7L45_09020: sugar ABC transporter permease [K23536]
* A7L45_18920: ABC transporter permease [K23536]
* A7L45_09010: heme ABC transporter ATP-binding protein [K23537]
* A7L45_18930: ABC transporter ATP-binding protein [K23537]
* A7L45_04705: hypothetical protein [K10439]
* A7L45_08460: hypothetical protein [K10439]
* A7L45_18495: D-ribose ABC transporter substrate-binding protein [K10439]
* A7L45_08465: branched-chain amino acid ABC transporter permease [K10440]
* A7L45_08475: ribose ABC transporter permease [K10440]
* A7L45_18500: ribose ABC transporter permease [K10440]
* A7L45_08470: ribose ABC transporter [K10441; EC 7.5.2.7]
* A7L45_18505: D-xylose ABC transporter ATP-binding protein [K10441; EC 7.5.2.7]
* A7L45_18510: D-ribose pyranase [K06726; EC 5.4.99.62]
* A7L45_16635: LacI family transcriptional regulator [K23508]
* A7L45_16620: sugar ABC transporter permease YjfF [K23509]
* A7L45_16625: sugar ABC transporter permease [K23509]
* A7L45_16630: sugar ABC transporter ATP-binding protein [K10820; EC 7.5.2.9]
* A7L45_17165: ABC transporter substrate-binding protein [K05813]
* A7L45_17175: glycerol-3-phosphate ABC transporter permease [K05814]
* A7L45_17170: ABC transporter permease [K05815]
* A7L45_11450: hypothetical protein [K02040]
* A7L45_11475: phosphate-binding protein [K02040]
* A7L45_11470: phosphate ABC transporter permease subunit PstC [K02037]
* A7L45_11465: phosphate ABC transporter, permease protein PstA [K02038]
* A7L45_11460: phosphate ABC transporter ATP-binding protein [K02036; EC 7.3.2.1]
* A7L45_08580: glutamine ABC transporter substrate-binding protein [K10036]
* A7L45_08585: amino acid ABC transporter permease [K10037]
* A7L45_08590: peptide ABC transporter ATP-binding protein [K10038; EC 7.4.2.1]
* A7L45_10140: amino acid ABC transporter substrate-binding protein [K02424]
* A7L45_10135: cysteine ABC transporter permease [K10009]
* A7L45_10130: ectoine/hydroxyectoine ABC transporter ATP-binding protein EhuA [K10010; EC 7.4.2.1]
* A7L45_10090: ethanolamine utilization protein EutJ [K01999]
* A7L45_10095: ABC transporter permease [K01997]
* A7L45_10100: ABC transporter [K01998]
* livG (A7L45_10105): high-affinity branched-chain amino acid ABC transporter ATP-binding protein LivG [K01995]
* A7L45_10110: ABC transporter ATP-binding protein [K01996]
* A7L45_20475: methionine ABC transporter substrate-binding protein [K02073]
* A7L45_20480: methionine ABC transporter permease [K02072]
* A7L45_20485: methionine ABC transporter ATP-binding protein [K02071]
* A7L45_17595: hypothetical protein [K15580]
* A7L45_19325: hypothetical protein [K15580]
* A7L45_17590: peptide ABC transporter permease [K15581]
* A7L45_17585: diguanylate cyclase [K15582]
* A7L45_17580: peptide ABC transporter ATP-binding protein [K15583]
* A7L45_17575: oligopeptide ABC transporter ATP-binding protein OppF [K10823]
* A7L45_19405: ABC transporter substrate-binding protein [K09815]
* A7L45_20410: ABC transporter substrate-binding protein [K09815]
* A7L45_18900: metal ABC transporter permease [K09816]
* A7L45_19395: metal ABC transporter permease [K09816]
* A7L45_18895: metal ABC transporter ATP-binding protein [K09817; EC 7.2.2.20]
* A7L45_19400: metal ABC transporter ATP-binding protein [K09817; EC 7.2.2.20]
* A7L45_19430: cobalt ABC transporter [K02009]
* A7L45_19435: cobalamin biosynthesis protein CbiM [K02007]
* A7L45_20505: cobalamin biosynthesis protein CbiM [K02007]
* A7L45_19445: cobalt ECF transporter T component CbiQ [K02008]
* A7L45_20515: cobalt ECF transporter T component CbiQ [K02008]
* A7L45_19440: ATP-binding protein [K02006]
* A7L45_20510: nickel ABC transporter ATP-binding protein [K02006]
* A7L45_01965: biotin biosynthesis protein BioY [K03523]
* A7L45_20745: transporter [K16785]
* A7L45_20755: energy-coupling factor transporter ATPase [K16786; EC 7.-.-.-]
* A7L45_20750: energy-coupling factor transporter ATPase [K16787; EC 7.-.-.-]
* A7L45_09270: sodium ABC transporter [K09696]
* A7L45_09265: ABC transporter [K09697; EC 7.2.2.4]
* A7L45_03125: hypothetical protein [K19310]
* A7L45_12510: hypothetical protein [K19310]
* A7L45_12515: hypothetical protein [K19310]
* A7L45_03120: bacitracin ABC transporter ATP-binding protein [K19309]
* A7L45_12520: bacitracin ABC transporter ATP-binding protein [K19309]
* A7L45_02070: ABC transporter permease [K11632]
* A7L45_07150: transporter [K11632]
* A7L45_08525: permease [K11632]
* A7L45_02065: bacitracin ABC transporter ATP-binding protein [K11631]
* A7L45_07145: bacitracin ABC transporter ATP-binding protein [K11631]
* A7L45_08520: bacitracin ABC transporter ATP-binding protein [K11631]
* A7L45_07160: hypothetical protein [K20460]
* A7L45_12570: hypothetical protein [K20460]
* A7L45_07155: hypothetical protein [K20461]
* A7L45_12575: hypothetical protein [K20461]
* A7L45_07165: ABC transporter ATP-binding protein [K20459]
* A7L45_12565: ABC transporter ATP-binding protein [K20459]
* A7L45_02920: multidrug ABC transporter permease [K20491]
* A7L45_03000: hypothetical protein [K20491]
* A7L45_03480: lantibiotic ABC transporter permease [K20491]
* A7L45_17980: multidrug ABC transporter permease [K20491]
* A7L45_02925: multidrug ABC transporter permease [K20492]
* A7L45_03005: hypothetical protein [K20492]
* A7L45_03475: bacteriocin ABC transporter permease [K20492]
* A7L45_17985: multidrug ABC transporter permease [K20492]
* A7L45_02915: lantibiotic ABC transporter ATP-binding protein [K20490]
* A7L45_02995: lantibiotic ABC transporter ATP-binding protein [K20490]
* A7L45_03485: lantibiotic ABC transporter ATP-binding protein [K20490]
* A7L45_17975: lantibiotic ABC transporter ATP-binding protein [K20490]
* A7L45_20205: hypothetical protein [K09808]
* lolD (A7L45_20200): lipoprotein ABC transporter ATP-binding protein [K09810; EC 7.6.2.-]
* A7L45_02140: cell division protein FtsX [K19084]
* A7L45_02135: bacteriocin ABC transporter ATP-binding protein [K19083]
* A7L45_19995: cell division protein FtsX [K09811]
* A7L45_20000: cell division ATP-binding protein FtsE [K09812]
* A7L45_04640: hypothetical protein [K16919]
* A7L45_04645: hypothetical protein [K16919]
* A7L45_04655: hypothetical protein [K16919]
* A7L45_04635: ABC transporter [K16921]
* A7L45_04650: ABC transporter [K16921]
* A7L45_09290: multidrug ABC transporter ATP-binding protein [K18889]
* A7L45_09295: multidrug ABC transporter ATP-binding protein [K18890]
* A7L45_02150: ABC transporter [K18887]
* A7L45_10965: multidrug ABC transporter ATP-binding protein [K18887]
* A7L45_16035: ATP-binding protein [K18887]
* A7L45_17160: ABC transporter [K18887]
* A7L45_19805: multidrug ABC transporter ATP-binding protein [K18887]
* A7L45_02155: ABC transporter [K18888]
* A7L45_10970: ABC transporter [K18888]
* A7L45_16030: sugar ABC transporter ATP-binding protein [K18888]
* A7L45_17155: multidrug ABC transporter ATP-binding protein [K18888]
* A7L45_19800: ABC transporter [K18888]
* A7L45_18205: bacteriocin ABC transporter ATP-binding protein [K20344]
* A7L45_19980: ABC transporter [K18231]
